Organism: Mus musculus (translated from human by orthology)
Evidence: text mining, prediction, high-throughput screens or automatic expansion of pathway diagrams; not curated as such by hand

Text-mined or predicted regulation:
- Transcription factors without a cited paper, each regulates transcription of [this gene product]: Atf3, Cebpb, Gata1, Gtf2b, Mafb, Nr4a1, Sox11, Tcf7, Zeb2 [ReMap, DoRothEA confidence D]; Cebpa [JASPAR, PAZAR, ReMap, DoRothEA confidence B]; Ctcf, E2f1, Egr1, Fos, Gata2, Gata3, Hnf4a, Mitf, Sox2, Stat1, Tal1, Tfap2c, Tp53 [PAZAR, DoRothEA confidence D]; Foxa1 [HOCOMOCO, PAZAR, DoRothEA confidence C]; Sp4 [ARACNe-GTEx, ReMap, DoRothEA confidence C]; Spi1 [PAZAR, ReMap, DoRothEA confidence B]

Target: Baz2b
Identifier: A2AUY4
Protein name: Bromodomain adjacent to zinc finger domain protein 2B